# Streptomycin biosynthesis - Paenibacillus glucanolyticus
KEGG pathway pglu00521
Organism: Paenibacillus glucanolyticus (Prokaryotes > Bacteria > Bacilli > Paenibacillus)
Genes are placed on KEGG's reference pathway by orthology. The organism may not use every step.
Only part of this genome's gene assignments is listed here.
Class: Metabolism > Biosynthesis of other secondary metabolites

[Reactions]
* dTDP-4-oxo-6-deoxy-D-glucose <=> dTDP-4-dehydro-beta-L-rhamnose (R06514, EC 5.1.3.13). Catalysed by dTDP-4-dehydrorhamnose 3,5-epimerase: A3958_06950.
* D-Glucose 1-phosphate <=> D-Glucose 6-phosphate (R08639, EC 5.4.2.2). Catalysed by phosphoglucomutase: A3958_12190.

[Modules complete in this genome]
* dTDP-L-Rha biosynthesis, Glc-1P => dTDP-L-Rha (M00793)
